Xam_Biomass&Xanthan(completed_feb21)_model (davidoctaviobotero/Xpm_metabolic_model): Reactions with no subsystem (part 3 of 3)
Organism: Xanthomonas phaseoli pv. manihotis str. CIO151
699 reactions and 428 genes.

462. MNXR27667
   MNXM10474 + NADP+ ⇌ MNXM10475 + H+ + NADPH  (cytosol)
   Genes: 1185660.4.peg.3578 or 1185660.4.peg.409 or 1185660.4.peg.401 or 1185660.4.peg.1143 or 1185660.4.peg.4522 or 1185660.4.peg.1112 or 1185660.4.peg.3753

463. MNXR27668
   MNXM10474 → MNXM8226 + H2O  (cytosol)
   Genes: unknown gene

464. MNXR27669
   MNXM8226 + H+ + NADPH → MNXM8225 + NADP+  (cytosol)
   Genes: 1185660.4.peg.375

465. 9-methyl-decanoyl-ACP:malonyl-[acyl-carrier-protein] C-acyltransferase (decarboxylating), EC 2.3.1.0
   MNXM8225 + Malonyl-[acyl-carrier protein] → ACP + MNXM9671 + CO2  (cytosol)
   Genes: 1185660.4.peg.1145 and (1185660.4.peg.1140 or 1185660.4.peg.2283)

466. MNXR27671
   MNXM9671 + H+ + NADPH ⇌ MNXM9670 + NADP+  (cytosol)
   Genes: 1185660.4.peg.1112 or 1185660.4.peg.3753 or 1185660.4.peg.3578 or 1185660.4.peg.401 or 1185660.4.peg.409 or 1185660.4.peg.4522 or 1185660.4.peg.1143

467. MNXR27672
   MNXM9670 → MNXM8011 + H2O  (cytosol)
   Genes: unknown gene

468. MNXR27673
   MNXM8011 + H+ + NADPH → MNXM8010 + NADP+  (cytosol)
   Genes: 1185660.4.peg.375

469. 11-methyl-dodecanoyl-ACP:malonyl-[acyl-carrier-protein] C-acyltransferase (decarboxylating), EC 2.3.1.0
   MNXM8010 + Malonyl-[acyl-carrier protein] → ACP + MNXM9695 + CO2  (cytosol)
   Genes: 1185660.4.peg.1145 and (1185660.4.peg.1140 or 1185660.4.peg.2283)

470. MNXR27675
   MNXM9695 + H+ + NADPH ⇌ MNXM9694 + NADP+  (cytosol)
   Genes: 1185660.4.peg.3753 or 1185660.4.peg.1112 or 1185660.4.peg.3578 or 1185660.4.peg.4522 or 1185660.4.peg.1143 or 1185660.4.peg.409 or 1185660.4.peg.401

471. MNXR27676
   MNXM9694 → MNXM8019 + H2O  (cytosol)
   Genes: unknown gene

472. MNXR27677
   MNXM8019 + H+ + NADPH → MNXM6644 + NADP+  (cytosol)
   Genes: 1185660.4.peg.375

473. 13-methyl-tetra-decanoyl-ACP:malonyl-[acyl-carrier-protein] C-acyltransferase (decarboxylating), EC 2.3.1.0
   MNXM6644 + Malonyl-[acyl-carrier protein] → ACP + MNXM9707 + CO2  (cytosol)
   Genes: (1185660.4.peg.1140 or 1185660.4.peg.2283) and 1185660.4.peg.1145

474. MNXR27679
   MNXM9707 + H+ + NADPH ⇌ MNXM9706 + NADP+  (cytosol)
   Genes: 1185660.4.peg.3753 or 1185660.4.peg.1112 or 1185660.4.peg.401 or 1185660.4.peg.409 or 1185660.4.peg.4522 or 1185660.4.peg.1143 or 1185660.4.peg.3578

475. MNXR27680
   MNXM9706 → MNXM8027 + H2O  (cytosol)
   Genes: unknown gene

476. MNXR27681
   MNXM8027 + H+ + NADPH → MNXM8026 + NADP+  (cytosol)
   Genes: 1185660.4.peg.375

477. MNXR27684
   MNXM10218 + NADP+ ⇌ MNXM10220 + H+ + NADPH  (cytosol)
   Genes: 1185660.4.peg.1112 or 1185660.4.peg.3753 or 1185660.4.peg.401 or 1185660.4.peg.409 or 1185660.4.peg.1143 or 1185660.4.peg.4522 or 1185660.4.peg.3578

478. MNXR27686
   MNXM8150 + H+ + NADPH → MNXM8148 + NADP+  (cytosol)
   Genes: 1185660.4.peg.375

479. 4-methyl-pentanoyl-ACP:malonyl-[acyl-carrier-protein] C-acyltransferase (decarboxylating), EC 2.3.1.0
   MNXM8148 + Malonyl-[acyl-carrier protein] → ACP + MNXM10369 + CO2  (cytosol)
   Genes: 1185660.4.peg.1145 and (1185660.4.peg.2283 or 1185660.4.peg.1140)

480. MNXR27688
   MNXM10367 + NADP+ ⇌ MNXM10369 + H+ + NADPH  (cytosol)
   Genes: 1185660.4.peg.1112 or 1185660.4.peg.3753 or 1185660.4.peg.409 or 1185660.4.peg.401 or 1185660.4.peg.4522 or 1185660.4.peg.1143 or 1185660.4.peg.3578

481. MNXR27690
   MNXM8196 + H+ + NADPH → MNXM8194 + NADP+  (cytosol)
   Genes: 1185660.4.peg.375

482. 6-methyl-heptanoyl-ACP:malonyl-[acyl-carrier-protein] C-acyltransferase (decarboxylating), EC 2.3.1.0
   MNXM8194 + Malonyl-[acyl-carrier protein] → ACP + MNXM10449 + CO2  (cytosol)
   Genes: 1185660.4.peg.1145 and (1185660.4.peg.1140 or 1185660.4.peg.2283)

483. MNXR27692
   MNXM10447 + NADP+ ⇌ MNXM10449 + H+ + NADPH  (cytosol)
   Genes: 1185660.4.peg.3578 or 1185660.4.peg.401 or 1185660.4.peg.409 or 1185660.4.peg.4522 or 1185660.4.peg.1143 or 1185660.4.peg.3753 or 1185660.4.peg.1112

484. MNXR27694
   MNXM8221 + H+ + NADPH → MNXM8219 + NADP+  (cytosol)
   Genes: 1185660.4.peg.375

485. 8-methyl-nonanoyl-ACP:malonyl-[acyl-carrier-protein] C-acyltransferase (decarboxylating), EC 2.3.1.0
   MNXM8219 + Malonyl-[acyl-carrier protein] → ACP + MNXM9656 + CO2  (cytosol)
   Genes: (1185660.4.peg.2283 or 1185660.4.peg.1140) and 1185660.4.peg.1145

486. MNXR27696
   MNXM9656 + H+ + NADPH ⇌ MNXM9654 + NADP+  (cytosol)
   Genes: 1185660.4.peg.1112 or 1185660.4.peg.3753 or 1185660.4.peg.4522 or 1185660.4.peg.1143 or 1185660.4.peg.401 or 1185660.4.peg.409 or 1185660.4.peg.3578

487. MNXR27698
   MNXM8005 + H+ + NADPH → MNXM8006 + NADP+  (cytosol)
   Genes: 1185660.4.peg.375

488. 10-methyl-undecanoyl-ACP:malonyl-[acyl-carrier-protein] C-acyltransferase (decarboxylating), EC 2.3.1.0
   MNXM8006 + Malonyl-[acyl-carrier protein] → ACP + MNXM9685 + CO2  (cytosol)
   Genes: 1185660.4.peg.1145 and (1185660.4.peg.1140 or 1185660.4.peg.2283)

489. MNXR27700
   MNXM9685 + H+ + NADPH ⇌ MNXM9683 + NADP+  (cytosol)
   Genes: 1185660.4.peg.3578 or 1185660.4.peg.1143 or 1185660.4.peg.4522 or 1185660.4.peg.409 or 1185660.4.peg.401 or 1185660.4.peg.1112 or 1185660.4.peg.3753

490. MNXR27702
   MNXM8016 + H+ + NADPH → MNXM6637 + NADP+  (cytosol)
   Genes: 1185660.4.peg.375

491. 12-methyl-tridecanoyl-ACP:malonyl-[acyl-carrier-protein] C-acyltransferase (decarboxylating), EC 2.3.1.0
   MNXM6637 + Malonyl-[acyl-carrier protein] → ACP + MNXM9701 + CO2  (cytosol)
   Genes: (1185660.4.peg.2283 or 1185660.4.peg.1140) and 1185660.4.peg.1145

492. MNXR27704
   MNXM9701 + H+ + NADPH ⇌ MNXM9699 + NADP+  (cytosol)
   Genes: 1185660.4.peg.1143 or 1185660.4.peg.4522 or 1185660.4.peg.401 or 1185660.4.peg.409 or 1185660.4.peg.3578 or 1185660.4.peg.3753 or 1185660.4.peg.1112

493. MNXR27706
   MNXM8025 + H+ + NADPH → MNXM8023 + NADP+  (cytosol)
   Genes: 1185660.4.peg.375

494. MNXR2772
   H2O + (R)-S-Lactoylglutathione → MNXM57 + H+ + D-Lactate  (cytosol)
   Genes: 1185660.4.peg.3978 or 1185660.4.peg.1088 or 1185660.4.peg.403

495. MNXR27735
   MNXM10035 + NADP+ ⇌ MNXM10116 + H+ + NADPH  (cytosol)
   Genes: 1185660.4.peg.409 or 1185660.4.peg.401 or 1185660.4.peg.4522 or 1185660.4.peg.1143 or 1185660.4.peg.3578 or 1185660.4.peg.3753 or 1185660.4.peg.1112

496. MNXR27737
   MNXM9168 + H+ + NADPH → MNXM7607 + NADP+  (cytosol)
   Genes: 1185660.4.peg.375

497. MNXR28722
   MNXM11392 + H2O → MNXM5129 + H+ + Phosphate  (cytosol)
   Genes: unknown gene

498. MNXR28723
   MNXM11358 + H2O → MNXM5124 + H+ + Phosphate  (cytosol)
   Genes: unknown gene

499. MNXR33785
   3-Phospho-D-glycerate + MNXM1723 + H+ ⇌ 3-Phospho-D-glyceroyl phosphate + D-Glucose 1-phosphate  (cytosol)
   Genes: 1185660.4.peg.3266

500. cyclic 2,3-diphosphoglycerate synthase, EC 4.6.1.-
   3-Phospho-D-glyceroyl phosphate + ATP C10H12N5O13P3 ⇌ ADP C10H12N5O10P2 + cdpg + Phosphate  (cytosol)
   Genes: 1185660.4.peg.1764

501. MNXR73710
   MNXM90088 + Diphosphate ⇌ D-Glucose 1-phosphate + GTP C10H12N5O14P3 + H+  (cytosol)
   Genes: 1185660.4.peg.2317

502. MNXR79288
   Phosphate + Sucrose C12H22O11 ⇌ D-Fructose + D-Glucose 1-phosphate  (cytosol)
   Genes: 1185660.4.peg.3321

503. MNXR93694
   D-Fructose + D-Glucose ⇌ MNXM339 + D-Sorbitol  (cytosol)
   Genes: 1185660.4.peg.917

504. MNXR5689
   MNXM339 + H2O → D-Gluconate + H+  (cytosol)
   Genes: 1185660.4.peg.4088 or 1185660.4.peg.528 or 1185660.4.peg.916

505. MNXR34453
   2-Deoxy-D-ribose 5-phosphate + ADP C10H12N5O10P2 + H+ ⇌ MNXM90412 + ATP C10H12N5O13P3  (cytosol)
   Genes: 1185660.4.peg.865

506. MNXR3469
   5-Methylthio-5-deoxy-D-ribulose 1-phosphate → 2h3kmtp + H2O  (cytosol)
   Genes: 1185660.4.peg.1885

507. MNXR3536
   MNXM624 + ADP C10H12N5O10P2 + H+ ⇌ MNXM200 + ATP C10H12N5O13P3  (cytosol)
   Genes: 1185660.4.peg.2318

508. MNXR35657
   MNXM1289 + H+ + NADPH ⇌ Isocitrate + NADP+  (cytosol)
   Genes: 1185660.4.peg.3634

509. MNXR4402
   NAD+ + Prephenate → 2-Hydroxy-3-(4-hydroxyphenyl)propenoate + CO2 + NADH  (cytosol)
   Genes: 1185660.4.peg.1377

510. MNXR4403
   NADP+ + Prephenate → 2-Hydroxy-3-(4-hydroxyphenyl)propenoate + CO2 + NADPH  (cytosol)
   Genes: 1185660.4.peg.1377

511. MNXR5314
   H2O + UDP-2,3-bis(3-hydroxytetradecanoyl)glucosamine → 2 H+ + LipidX HP + UMP C9H11N2O9P  (cytosol)
   Genes: 1185660.4.peg.1066

512. MNXR5404
   MNXM1289 + H+ → 2-Oxoglutarate + CO2  (cytosol)
   Genes: 1185660.4.peg.3634

513. MNXR5449
   MNXM3173 + H+ + NADH ⇌ NAD+ + 3alpha,7alpha,24-Trihydroxy-5beta-cholestanoyl-CoA  (cytosol)
   Genes: 1185660.4.peg.2234 or 1185660.4.peg.1548

514. MNXR5630
   MNXM5283 + CoA → AMP C10H12N5O7P + H+ + Propanoyl-CoA  (cytosol)
   Genes: 1185660.4.peg.4012

515. MNXR5724
   MNXM1034 + H2O ⇌ 3-Hydroxy-2-methylpropanoate + CoA + H+  (cytosol)
   Genes: 1185660.4.peg.1539

516. MNXR5727
   MNXM770 + H2O + NADP+ → 2-Oxoglutarate + 2 H+ + NADPH  (cytosol)
   Genes: 1185660.4.peg.2464

517. MNXR5765
   MNXM277 + H+ + NADH ⇌ MNXM832 + NAD+  (cytosol)
   Genes: 1185660.4.peg.29 or 1185660.4.peg.180 or 1185660.4.peg.3035 or 1185660.4.peg.3115 or 1185660.4.peg.2389

518. MNXR58251
   MNXM4010 + H+ + NADH ⇌ L-Histidinol + NAD+  (cytosol)
   Genes: 1185660.4.peg.1873 or 1185660.4.peg.1873

519. MNXR58824
   ATP C10H12N5O13P3 + D-Glycero-D-manno-heptose 7-phosphate → MNXM1736 + ADP C10H12N5O10P2 + H+  (cytosol)
   Genes: unknown gene

520. MNXR2786
   MNXM1736 + H2O → D-Glycero-D-manno-heptose 1-phosphate + Phosphate  (cytosol)
   Genes: unknown gene

521. MNXR5887
   MNXM5283 + Diphosphate → ATP C10H12N5O13P3 + H+ + Propionate (n-C3:0)  (cytosol)
   Genes: 1185660.4.peg.4012

522. MNXR59227
   MNXM4010 + H2O + NAD+ → 2 H+ + L-Histidine + NADH  (cytosol)
   Genes: 1185660.4.peg.1873 or 1185660.4.peg.1873

523. MNXR59771
   H2O + Mesaconyl-CoA ⇌ MNXM5993  (cytosol)
   Genes: 1185660.4.peg.912 or 1185660.4.peg.1548 or 1185660.4.peg.1440 or 1185660.4.peg.2234 or 1185660.4.peg.2984

524. MNXR59886
   H+ + Pimeloyl-CoA ⇌ MNXM5488 + H2O  (cytosol)
   Genes: 1185660.4.peg.769

525. MNXR60025
   2-Octaprenyl-3-methyl-6-methoxy-1,4-benzoquinone + NADPH + O2 → MNXM5555 + H2O + NADP+  (cytosol)
   Genes: 1185660.4.peg.459 or 1185660.4.peg.902

526. MNXR60319
   MNXM6828 + 2 H+ + NADH ⇌ MNXM6827 + H2O + NAD+  (cytosol)
   Genes: 1185660.4.peg.2630

527. MNXR60320
   MNXM6828 + 2 H+ + NADH + O2 → 3-Methylcatechol + CO2 + H2O + NAD+  (cytosol)
   Genes: 1185660.4.peg.2440 or 1185660.4.peg.1705

528. MNXR60327
   MNXM6112 + 2 H+ + NADH + O2 → 4-Methylcatechol + CO2 + H2O + NAD+  (cytosol)
   Genes: 1185660.4.peg.1705 or 1185660.4.peg.2440

529. MNXR60581
   MNXM5713 + CoA ⇌ MNXM3257 + Caffeoyl-CoA  (cytosol)
   Genes: 1185660.4.peg.3717

530. MNXR75221
   MNXM11326 + CoA ⇌ 4cmcoa + MNXM3257  (cytosol)
   Genes: 1185660.4.peg.3717

531. MNXR75218
   MNXM93760 + CoA ⇌ 4cmcoa + MNXM91262  (cytosol)
   Genes: 1185660.4.peg.3717

532. MNXR75220
   MNXM11217 + CoA ⇌ 4cmcoa + MNXM90709  (cytosol)
   Genes: 1185660.4.peg.3717

533. MNXR75249
   MNXM11215 + CoA ⇌ MNXM90709 + Caffeoyl-CoA  (cytosol)
   Genes: 1185660.4.peg.3717

534. MNXR75248
   MNXM12593 + CoA ⇌ MNXM91262 + Caffeoyl-CoA  (cytosol)
   Genes: 1185660.4.peg.3717

535. MNXR60651
   MNXM5766 + 2 H+ + NADH ⇌ MNXM1558 + H2O + NAD+  (cytosol)
   Genes: 1185660.4.peg.2630

536. MNXR60681
   MNXM794 + CoA + H+ ⇌ H2O + Alpha-Linolenoyl-CoA  (cytosol)
   Genes: 1185660.4.peg.2982

537. MNXR60682
   MNXM2801 + CoA + H+ ⇌ H2O + Timnodonyl coenzyme A  (cytosol)
   Genes: 1185660.4.peg.2982

538. MNXR60684
   MNXM5607 + CoA + H+ ⇌ Dihomo-gamma-linolenyl coenzyme A + H2O  (cytosol)
   Genes: 1185660.4.peg.2982

539. MNXR60685
   MNXM10780 + H2O ⇌ MNXM7102 + CoA + H+  (cytosol)
   Genes: 1185660.4.peg.769

540. MNXR60686
   CoA + H+ + Lignoceric acid ⇌ H2O + Lignocericyl coenzyme A  (cytosol)
   Genes: 1185660.4.peg.769

541. MNXR60687
   MNXM11852 + H2O ⇌ MNXM7404 + CoA + H+  (cytosol)
   Genes: 1185660.4.peg.769

542. MNXR60688
   MNXM11430 + H2O ⇌ MNXM11520 + CoA + H+  (cytosol)
   Genes: 1185660.4.peg.769

543. MNXR60689
   CoA + H+ + Nervonic acid ⇌ MNXM13000 + H2O  (cytosol)
   Genes: 1185660.4.peg.769

544. MNXR60692
   MNXM8271 + CoA + H+ ⇌ MNXM6497 + H2O  (cytosol)
   Genes: 1185660.4.peg.769

545. MNXR6164
   H+ + Hexadecanoate (n-C16:0) + All-trans-Retinol ⇌ MNXM918 + H2O  (cytosol)
   Genes: 1185660.4.peg.1804

546. MNXR61873
   MNXM19734 + MNXM91319 ⇌ MNXM7575 + H2O  (cytosol)
   Genes: 1185660.4.peg.3107

547. MNXR6274
   MNXM4567 + H+ ⇌ MNXM4566 + H2O  (cytosol)
   Genes: 1185660.4.peg.477

548. MNXR6283
   MNXM4818 + H2O ⇌ MNXM4819 + Phosphate  (cytosol)
   Genes: 1185660.4.peg.3371 or 1185660.4.peg.3692

549. MNXR62992
   Clupanodonic acid + CoA + H+ ⇌ Clupanodonyl CoA + H2O  (cytosol)
   Genes: 1185660.4.peg.769

550. MNXR6311
   H+ + O-Succinylbenzoyl-CoA → MNXM2306 + H2O  (cytosol)
   Genes: 1185660.4.peg.1897 or 1185660.4.peg.1896

551. MNXR6332
   MNXM3867 + H2O → 4-Nitrophenol + H+ + Phosphate  (cytosol)
   Genes: 1185660.4.peg.1832

552. MNXR6494
   (R)-3-Hydroxybutyryl-CoA ⇌ (S)-3-Hydroxybutanoyl-CoA  (cytosol)
   Genes: 1185660.4.peg.1548 or 1185660.4.peg.1548

553. MNXR6555
   MNXM2436 ⇌ MNXM3236  (cytosol)
   Genes: 1185660.4.peg.3611

554. MNXR6834
   MNXM1709 + H+ + NADH ⇌ 2-Dehydro-3-deoxy-D-gluconate + NAD+  (cytosol)
   Genes: 1185660.4.peg.145

555. MNXR6908
   3-Oxoacyl-CoA + H+ + NADPH ⇌ MNXM2446 + NADP+  (cytosol)
   Genes: 1185660.4.peg.3317 or 1185660.4.peg.2053

556. MNXR6969
   2 H+ + NADH + Salicylate ⇌ MNXM1593 + H2O + NAD+  (cytosol)
   Genes: 1185660.4.peg.2630

557. MNXR6970
   Ferulate + 2 H+ + NADPH ⇌ Coniferyl aldehyde + H2O + NADP+  (cytosol)
   Genes: 1185660.4.peg.974

558. MNXR70083
   Alpha-D-Ribose 5-phosphate + Uracil → MNXM2276 + H2O  (cytosol)
   Genes: ((1185660.4.peg.2837 or 1185660.4.peg.2628 or 1185660.4.peg.2862) and 1185660.4.peg.2593) or (unknown gene and 1185660.4.peg.285 and 1185660.4.peg.4566 and 1185660.4.peg.2089 and 1185660.4.peg.3755 and unknown gene)

559. MNXR70220
   MNXM114402 ⇌ H2O + Penicillin G C16H18N2O4S  (cytosol)
   Genes: 1185660.4.peg.2778 or 1185660.4.peg.2895 or 1185660.4.peg.2831 or 1185660.4.peg.3381

560. MNXR7063
   CO2 + phen ⇌ 4-Hydroxybenzoate + H+  (cytosol)
   Genes: 1185660.4.peg.2635

561. MNXR85555
   MNXM2847 + Diphosphate ⇌ 4-Hydroxybenzoate + MNXM968  (cytosol)
   Genes: 1185660.4.peg.1241

562. MNXR71149
   MNXM16872 + Nicotinamide ⇌ MNXM4769 + H+ + NAD+  (cytosol)
   Genes: 1185660.4.peg.3230 or 1185660.4.peg.945

563. MNXR71171
   MNXM4474 + 2 Diphosphate ⇌ MNXM4473 + 2 Dimethylallyl diphosphate  (cytosol)
   Genes: 1185660.4.peg.1241

564. MNXR71500
   MNXM4827 + Diphosphate ⇌ MNXM2250 + Dimethylallyl diphosphate  (cytosol)
   Genes: 1185660.4.peg.1776

565. MNXR75271
   MNXM2845 + Diphosphate ⇌ ADP C10H12N5O10P2 + Dimethylallyl diphosphate  (cytosol)
   Genes: 1185660.4.peg.1775

566. MNXR85709
   MNXM3671 + Diphosphate ⇌ ATP C10H12N5O13P3 + Dimethylallyl diphosphate  (cytosol)
   Genes: 1185660.4.peg.1775

567. MNXR71184
   Acetyl phosphate + H+ + hso3 ⇌ 2-sulfoacetaldehyde + Phosphate  (cytosol)
   Genes: 1185660.4.peg.1154

568. MNXR7133
   MNXM3511 + H2O ⇌ D-Glutamate  (cytosol)
   Genes: 1185660.4.peg.1510

569. MNXR7136
   MNXM4285 + H2O ⇌ MNXM4636  (cytosol)
   Genes: 1185660.4.peg.4025

570. MNXR71393
   MNXM3629 + H2O ⇌ MNXM4630  (cytosol)
   Genes: 1185660.4.peg.1925

571. MNXR71411
   MNXM1025 + NADPH + O2 → MNXM2391 + H2O + NADP+  (cytosol)
   Genes: 1185660.4.peg.1457

572. MNXR71594
   D-Ribose ⇌ D-Ribulose  (cytosol)
   Genes: 1185660.4.peg.2627

573. MNXR7212
   2 H+ + NADH + O2 + Salicylate → Catechol + CO2 + H2O + NAD+  (cytosol)
   Genes: 1185660.4.peg.1705 or 1185660.4.peg.2440

574. MNXR73656
   GTP C10H12N5O14P3 + H2O → MNXM53766  (cytosol)
   Genes: 1185660.4.peg.4161 or 1185660.4.peg.1823

575. MNXR85297
   MNXM2773 + Formate + H+ ⇌ MNXM53766 + H2O  (cytosol)
   Genes: 1185660.4.peg.4161 or 1185660.4.peg.1823

576. MNXR73713
   MNXM12558 + H2O → 2 H+ + UMP C9H11N2O9P + UTP C9H11N2O15P3  (cytosol)
   Genes: 1185660.4.peg.1130

577. MNXR73934
   MNXM7176 + 2 Hydrogen peroxide + 2 H+ + 2 Superoxide anion → 2 3 Hydroxyanthranilate C7H7NO3 + 4 O2  (cytosol)
   Genes: 1185660.4.peg.4534 or 1185660.4.peg.3039 or 1185660.4.peg.4194 or 1185660.4.peg.3862 Closed in the default model.

578. MNXR74373
   H+ + NADPH + Trans-Hexadec-2-enoyl-[acyl-carrier protein] → MNXM25932 + NADP+  (cytosol)
   Genes: 1185660.4.peg.375

579. 3-Oxooctodecanoyl-ACP:malonyl-[acyl-carrier-protein] C-acyltransferase (decarboxylating), EC 2.3.1.0
   MNXM25932 + Malonyl-[acyl-carrier protein] → ACP + MNXM10116 + CO2  (cytosol)
   Genes: (1185660.4.peg.2283 or 1185660.4.peg.1140) and 1185660.4.peg.1145

580. MNXR74388
   MNXM2773 ⇌ MNXM4269  (cytosol)
   Genes: 1185660.4.peg.4161 or 1185660.4.peg.1823

581. MNXR74304
   MNXM4269 → 2-Amino-4-hydroxy-6-(erythro-1,2,3-trihydroxypropyl)dihydropteridine triphosphate + H2O  (cytosol)
   Genes: 1185660.4.peg.4161 or 1185660.4.peg.1823

582. MNXR7442
   H+ + NADPH + Protein disulfide ⇌ NADP+ + Protein dithiol  (cytosol)
   Genes: 1185660.4.peg.516

583. MNXR7459
   2 Iron (Fe3+) + NADH ⇌ 2 Fe2+ + H+ + NAD+  (cytosol)
   Genes: 1185660.4.peg.2856

584. MNXR74626
   5-Hydroxyisourate + H2O → MNXM114184 + CO2  (cytosol)
   Genes: unknown gene

585. MNXR74716
   MNXM6214 + 2 H+ + NADH ⇌ MNXM3397 + H2O + NAD+  (cytosol)
   Genes: 1185660.4.peg.2630

586. MNXR74717
   MNXM6454 + 2 H+ + NADH ⇌ MNXM13081 + H2O + NAD+  (cytosol)
   Genes: 1185660.4.peg.2630

587. MNXR74722
   MNXM36570 + CoA + H+ ⇌ MNXM6818 + H2O  (cytosol)
   Genes: 1185660.4.peg.769

588. MNXR74782
   5-Hydroxy-2-oxo-4-ureido-2,5-dihydro-1H-imidazole-5-carboxylate + H+ → MNXM114184 + CO2  (cytosol)
   Genes: unknown gene

589. MNXR74931
   MNXM6888 + 2 H+ + NADH ⇌ MNXM6887 + H2O + NAD+  (cytosol)
   Genes: 1185660.4.peg.2630

590. MNXR74932
   MNXM6888 + 2 H+ + NADH + O2 → MNXM10202 + CO2 + H2O + NAD+  (cytosol)
   Genes: 1185660.4.peg.2440 or 1185660.4.peg.1705

591. MNXR75041
   MNXM102 + Phosphate ⇌ MNXM209 + H2O  (cytosol)
   Genes: 1185660.4.peg.2793 or 1185660.4.peg.2792

592. MNXR7644
   H2O + Itaconyl CoA C26H35N7O19P3S ⇌ MNXM2358  (cytosol)
   Genes: 1185660.4.peg.1805

593. MNXR79704
   (R)-2,3-Dihydroxy-3-methylpentanoate → MNXM114147 + H2O  (cytosol)
   Genes: 1185660.4.peg.392

594. MNXR80323
   Acetaldehyde + Cobalt-precorrin-5b + 2 H+ ⇌ Cobalt-precorrin 5 + H2O  (cytosol)
   Genes: 1185660.4.peg.1458

595. MNXR80378
   ADPglucose C16H23N5O15P2 ⇌ ADP C10H12N5O10P2 + Glycogen C6H10O5  (cytosol)
   Genes: 1185660.4.peg.393

596. Glycogen exchange
   Glycogen C6H10O5 →  (cytosol)
   Genes: unknown gene

597. MNXR80382
   MNXM114214 + H2O + H+ → Sn-Glycero-3-phosphoethanolamine + Octadecanoate (n-C18:0)  (cytosol)
   Genes: 1185660.4.peg.477

598. MNXR80464
   4-Amino-5-hydroxymethyl-2-methylpyrimidine + Glycolaldehyde + H+ + 0.5 O2 + Phosphate → 5-amino-1-(5-phospho-D-ribosyl)imidazole + H2O  (cytosol)
   Genes: 1185660.4.peg.3276

599. MNXR79878
   5-amino-1-(5-phospho-D-ribosyl)imidazole + ATP C10H12N5O13P3 + Bicarbonate → 5-amino-1-(5-phospho-D-ribosyl)imidazole-4-carboxylate + ADP C10H12N5O10P2 + H+ + Phosphate  (cytosol)
   Genes: 1185660.4.peg.2586 and 1185660.4.peg.2585

600. MNXR8073
   ADP C10H12N5O10P2 + D-Arabinose 5-phosphate + H+ ⇌ D Arabinose C5H10O5 + ATP C10H12N5O13P3  (cytosol)
   Genes: 1185660.4.peg.1803

601. MNXR80794
   2-Octaprenyl-6-methoxyphenol + O2 → 2-Octaprenyl-6-methoxy-1,4-benzoquinone + H2O  (cytosol)
   Genes: 1185660.4.peg.901

602. MNXR80878
   MNXM8670 + H2O → Glycine + L-Proline  (cytosol)
   Genes: (1185660.4.peg.1672 or 1185660.4.peg.3572) or 1185660.4.peg.3472 or 1185660.4.peg.3347 or 1185660.4.peg.231 or 1185660.4.peg.3858 or 1185660.4.peg.231

603. MNXR5681
   L-Proline ⇌ D-Proline  (cytosol)
   Genes: 1185660.4.peg.4413

604. MNXR8129
   Putrescine + Spermidine ⇌ MNXM350 + Sym-Homospermidine  (cytosol)
   Genes: 1185660.4.peg.2760

605. MNXR8252
   MNXM4753 + ADP C10H12N5O10P2 + H+ ⇌ MNXM4871 + ATP C10H12N5O13P3  (cytosol)
   Genes: 1185660.4.peg.885

606. MNXR8269
   MNXM4547 + ADP C10H12N5O10P2 + H+ ⇌ MNXM3592 + ATP C10H12N5O13P3  (cytosol)
   Genes: 1185660.4.peg.638

607. MNXR8303
   MNXM4675 + ADP C10H12N5O10P2 + H+ ⇌ MNXM4606 + ATP C10H12N5O13P3  (cytosol)
   Genes: 1185660.4.peg.1071

608. MNXR84520
   3alpha,7alpha,12alpha-Trihydroxy-5beta-24-oxocholestanoyl-CoA + H+ + NADH ⇌ MNXM827 + NAD+  (cytosol)
   Genes: 1185660.4.peg.1548 or 1185660.4.peg.2234

609. MNXR84631
   MNXM5008 + 2 H+ + NADH ⇌ MNXM4381 + H2O + NAD+  (cytosol)
   Genes: 1185660.4.peg.2630

610. MNXR85287
   MNXM5008 + 2 H+ + NADPH ⇌ MNXM4381 + H2O + NADP+  (cytosol)
   Genes: 1185660.4.peg.2630

611. MNXR84761
   MNXM80910 + ATP C10H12N5O13P3 + H+ ⇌ MNXM90333 + ADP C10H12N5O10P2  (cytosol)
   Genes: 1185660.4.peg.3224

612. MNXR84794
   MNXM651 + H2O ⇌ D-Fructose 6-phosphate + Phosphate  (cytosol)
   Genes: 1185660.4.peg.1452

613. MNXR85335
   MNXM1659 ⇌ D-Fructose 6-phosphate  (cytosol)
   Genes: 1185660.4.peg.1816 or 1185660.4.peg.4064

614. MNXR84987
   CoA + H+ + Methylmalonate ⇌ H2O + (S)-Methylmalonyl-CoA  (cytosol)
   Genes: 1185660.4.peg.4235

615. MNXR85051
   L 1 Pyrroline 3 hydroxy 5 carboxylate C5H6NO3 + FADH2 ⇌ Trans 4 Hydroxy L proline C5H9NO3 + FAD  (cytosol)
   Genes: 1185660.4.peg.3682

616. MNXR85052
   MNXM2813 ⇌ Trans 4 Hydroxy L proline C5H9NO3  (cytosol)
   Genes: 1185660.4.peg.4413

617. MNXR85179
   MNXM90860 + H2O + Oxidized thioredoxin ⇌ MNXM21320 + Reduced thioredoxin  (cytosol)
   Genes: 1185660.4.peg.3769

618. MNXR85205
   MNXM17355 + MNXM96120 ⇌ MNXM5722 + MNXM5911  (cytosol)
   Genes: 1185660.4.peg.1298

619. MNXR85277
   6,7-Dihydrobiopterin + H2O ⇌ MNXM380  (cytosol)
   Genes: 1185660.4.peg.2085

620. MNXR85314
   AMP C10H12N5O7P + Holo-[carboxylase] + H+ ⇌ MNXM96175 + Biotinyl 5 AMP C20H27N7O9PS  (cytosol)
   Genes: 1185660.4.peg.3842

621. MNXR85362
   3-Hydroxypimelyl-CoA + H+ ⇌ MNXM6723 + H2O  (cytosol)
   Genes: 1185660.4.peg.769

622. MNXR85368
   MNXM1979 + H+ + NADH ⇌ NAD+ + O-Phospho-4-hydroxy-L-threonine  (cytosol)
   Genes: 1185660.4.peg.895 or 1185660.4.peg.895

623. MNXR16307
   MNXM1213 + CO2 + NADH ⇌ NAD+ + O-Phospho-4-hydroxy-L-threonine  (cytosol)
   Genes: 1185660.4.peg.895

624. MNXR85427
   MNXM126482 + H2O ⇌ MNXM93768 + H+  (cytosol)
   Genes: 1185660.4.peg.2778 or 1185660.4.peg.2895 or 1185660.4.peg.2831 or 1185660.4.peg.3381

625. MNXR85460
   Adenosyl cobinamide phosphate + GDP C10H12N5O11P2 + H+ ⇌ Adenosyl cobinamide + GTP C10H12N5O14P3  (cytosol)
   Genes: 1185660.4.peg.2927

626. MNXR85587
   MNXM1979 + H+ → MNXM1213 + CO2  (cytosol)
   Genes: 1185660.4.peg.895

627. MNXR8716
   MNXM1213 + 1-deoxy-D-xylulose 5-phosphate → 2 H2O + H+ + Pyridoxine 5'-phosphate + Phosphate  (cytosol)
   Genes: 1185660.4.peg.7

628. MNXR85589
   Gamma-glutamyl-gamma-butyraldehyde + H2O + NAD+ → Gamma-glutamyl-gamma aminobutyric acid + 2 H+ + NADH  (cytosol)
   Genes: 1185660.4.peg.2630

629. MNXR85731
   MNXM90206 + CoA + H+ ⇌ Cervonyl coenzyme A + H2O  (cytosol)
   Genes: 1185660.4.peg.2982

630. MNXR85739
   MNXM9691 + CoA + H+ ⇌ MNXM9382 + H2O  (cytosol)
   Genes: 1185660.4.peg.769

631. MNXR8700
   MNXM2451 ⇌ MNXM2709 + H2O  (cytosol)
   Genes: 1185660.4.peg.3765

632. MNXR87148
   N-Acetyl-D-glucosamine + ATP C10H12N5O13P3 → N-Acetyl-D-glucosamine 6-phosphate + ADP C10H12N5O10P2 + H+  (cytosol)
   Genes: 1185660.4.peg.2797 or 1185660.4.peg.2853

633. MNXR87173
   ATP C10H12N5O13P3 + Alpha-D-Ribose 5-phosphate ⇌ ADP C10H12N5O10P2 + H+ + D-Ribose 1,5-bisphosphate  (cytosol)
   Genes: 1185660.4.peg.4131

634. MNXR8742
   N2-Acetyl-L-ornithine + Carbamoyl phosphate → MNXM3314 + H+ + Phosphate  (cytosol)
   Genes: 1185660.4.peg.2008 or 1185660.4.peg.3200

635. MNXR8903
   H+ + Malonate → Acetate + CO2  (cytosol)
   Genes: 1185660.4.peg.544 and 1185660.4.peg.547 and 1185660.4.peg.548 and 1185660.4.peg.545 and 1185660.4.peg.543 and 1185660.4.peg.546 and 1185660.4.peg.542

636. MNXR6532
   Acetate + Beta-Alanine ⇌ MNXM4701 + H2O  (cytosol)
   Genes: 1185660.4.peg.747

637. MNXR8926
   MNXM839 + H+ + NADH ⇌ MNXM1502 + NAD+  (cytosol)
   Genes: 1185660.4.peg.3035 or 1185660.4.peg.3115 or 1185660.4.peg.2389 or 1185660.4.peg.29 or 1185660.4.peg.180

638. MNXR9029
   MNXM1245 + 2 H+ + NADH ⇌ MNXM1883 + H2O + NAD+  (cytosol)
   Genes: 1185660.4.peg.2630

639. MNXR93624
   H2O + Trehalose ⇌ 2 D-Glucose  (cytosol)
   Genes: 1185660.4.peg.609

640. MNXR93625
   2 Sucrose C12H22O11 ⇌ MNXM6568 + D-Glucose  (cytosol)
   Genes: 1185660.4.peg.3404

641. MNXR93716
   MNXM5664 + H2O ⇌ Cellobiose + D-Glucose  (cytosol)
   Genes: 1185660.4.peg.1837

642. MNXR14507
   Cellobiose + H2O → 2 glc_bD  (cytosol)
   Genes: (1185660.4.peg.1420 or 1185660.4.peg.1308 or 1185660.4.peg.3662) or 1185660.4.peg.1833 or 1185660.4.peg.2802

643. MNXR59713
   MNXM4339 + glc_bD ⇌ MNXM36578 + H2O  (cytosol)
   Genes: 1185660.4.peg.4091 or 1185660.4.peg.1531 or 1185660.4.peg.2807 or 1185660.4.peg.1812 or 1185660.4.peg.1532

644. MNXR6106
   Cellobiose + H2O → 2 D-Glucose  (cytosol)
   Genes: (1185660.4.peg.3662 or 1185660.4.peg.1308 or 1185660.4.peg.1420) or 1185660.4.peg.2802 or 1185660.4.peg.1837

645. MNXR93797
   H2O + Maltotetraose ⇌ MNXM5664 + D-Glucose  (cytosol)
   Genes: 1185660.4.peg.1837

646. MNXR93798
   H2O + Maltopentaose ⇌ D-Glucose + Maltotetraose  (cytosol)
   Genes: 1185660.4.peg.1837

647. MNXR93840
   Cis-beta-D-Glucosyl-2-hydroxycinnamate + H2O ⇌ Cis-2-Hydroxy cinnamate + D-Glucose  (cytosol)
   Genes: 1185660.4.peg.2802

648. MNXR93844
   H2O + Maltoheptaose ⇌ MNXM46033 + D-Glucose  (cytosol)
   Genes: 1185660.4.peg.1837

649. MNXR93845
   D-Glucose + Maltopentaose ⇌ MNXM46033 + H2O  (cytosol)
   Genes: 1185660.4.peg.1837

650. MNXR94066
   MNXM7214 + H2O ⇌ MNXM3000 + D-Glucose  (cytosol)
   Genes: 1185660.4.peg.2802

651. MNXR94163
   Maltose C12H22O11 + Maltotriose C18H32O16 ⇌ D-Glucose + Maltotetraose  (cytosol)
   Genes: 1185660.4.peg.396

652. MNXR94164
   D-Glucose + Maltopentaose ⇌ Maltose C12H22O11 + Maltotetraose  (cytosol)
   Genes: 1185660.4.peg.396

653. MNXR94165
   D-Glucose + Maltohexaose ⇌ Maltose C12H22O11 + Maltopentaose  (cytosol)
   Genes: 1185660.4.peg.396

654. MNXR94166
   Maltose C12H22O11 + Maltohexaose ⇌ D-Glucose + Maltoheptaose  (cytosol)
   Genes: 1185660.4.peg.396

655. MNXR94312
   MNXM10679 + H2O ⇌ D-Glucose + Methanol  (cytosol)
   Genes: 1185660.4.peg.3662 or 1185660.4.peg.1420 or 1185660.4.peg.1308

656. MNXR94313
   MNXM10816 + H2O ⇌ D-Glucose + Methanol  (cytosol)
   Genes: 1185660.4.peg.1308 or 1185660.4.peg.1420 or 1185660.4.peg.3662

657. Lactose galactohydrolase, EC 3.2.1.108, 3.2.1.23
   Beta D-Galactose + D-Glucose ⇌ H2O + Lactose C12H22O11  (cytosol)
   Genes: (1185660.4.peg.1531 or 1185660.4.peg.4091 or 1185660.4.peg.2807 or 1185660.4.peg.1532 or 1185660.4.peg.1812) or (1185660.4.peg.1532 or 1185660.4.peg.1812 or 1185660.4.peg.2807 or 1185660.4.peg.1531 or 1185660.4.peg.4091)

658. MNXR84532
   Methanol + Pyrroloquinoline-quinone → Formaldehyde + H+ + Reduced pyrroloquinoline-quinone  (cytosol)
   Genes: 1185660.4.peg.673

659. MNXR85856
   CO2 + Methanol + Pyropheophorbide a ⇌ H2O + Pheophorbide a  (cytosol)
   Genes: 1185660.4.peg.147

660. MNXR93681
   Trans-Cinnamate + Ammonium ⇌ L-Phenylalanine  (cytosol)
   Genes: 1185660.4.peg.1498

661. MNXR70958
   O2 + L-Phenylalanine + Tetrahydrobiopterin → MNXM380 + L-Tyrosine  (cytosol)
   Genes: 1185660.4.peg.149

662. MNXR93715
   3-Methyl-2-oxobutanoate + H+ + NADH + Ammonium ⇌ H2O + NAD+ + L-Valine  (cytosol)
   Genes: 1185660.4.peg.1583

663. MNXR93746
   Guanosine + H2O + H+ ⇌ Ammonium + Xanthosine  (cytosol)
   Genes: 1185660.4.peg.1879

664. MNXR93752
   MNXM770 + Ammonium → MNXM1992 + H2O + H+  (cytosol)
   Genes: 1185660.4.peg.2465 or 1185660.4.peg.775

665. MNXR93753
   N-Formyl-L-glutamate + Ammonium ⇌ N-Formimidoyl-L-glutamate + H2O  (cytosol)
   Genes: 1185660.4.peg.1500

666. MNXR93771
   Creatinine + H2O + H+ ⇌ MNXM1762 + Ammonium  (cytosol)
   Genes: 1185660.4.peg.3586 or 1185660.4.peg.778

667. MNXR93774
   6-Pyruvoyl-5,6,7,8-tetrahydropterin + H2O + H+ ⇌ MNXM4882 + Ammonium  (cytosol)
   Genes: 1185660.4.peg.2028

668. MNXR93778
   MNXM3219 ⇌ Ammonium + Acrylyl CoA  (cytosol)
   Genes: 1185660.4.peg.2001

669. MNXR4458
   MNXM1263 ⇌ H2O + Acrylyl CoA  (cytosol)
   Genes: (1185660.4.peg.912 or 1185660.4.peg.2984 or 1185660.4.peg.1548 or 1185660.4.peg.1440 or 1185660.4.peg.2234) or 1185660.4.peg.2339

670. MNXR93834
   MNXM4389 + CO2 + Ammonium ⇌ MNXM4401 + H2O + 2 H+  (cytosol)
   Genes: 1185660.4.peg.2408

671. MNXR93864
   CO2 + Ammonium + Urea CH4N2O ⇌ MNXM1545 + H2O + H+  (cytosol)
   Genes: 1185660.4.peg.3595 or 1185660.4.peg.3339

672. MNXR93865
   Allophanate C2H3N2O3 + Ammonium ⇌ MNXM1545 + H2O  (cytosol)
   Genes: 1185660.4.peg.3339 or 1185660.4.peg.3595

673. MNXR93869
   MNXM5065 + H2O → Benzoate + Ammonium  (cytosol)
   Genes: 1185660.4.peg.1978 or 1185660.4.peg.2410

674. MNXR93881
   5-Hydroxyisourate + H2O → Allantoin + CO2  (cytosol)
   Genes: unknown gene

675. MNXR93945
   MNXM265 + H+ + NADH + Ammonium ⇌ MNXM42008 + H2O + NAD+  (cytosol)
   Genes: 1185660.4.peg.1583

676. MNXR93946
   MNXM265 + H+ + NADPH + Ammonium ⇌ MNXM42008 + H2O + NADP+  (cytosol)
   Genes: 1185660.4.peg.1583

677. MNXR94179
   MNXM147349 + ATP C10H12N5O13P3 ⇌ ADP C10H12N5O10P2 + 1,2-didodecanoyl-sn-glycerol 3-phosphate  (cytosol)
   Genes: 1185660.4.peg.885

678. MNXR94181
   MNXM147350 + ATP C10H12N5O13P3 ⇌ ADP C10H12N5O10P2 + 1,2-ditetradec-7-enoyl-sn-glycerol 3-phosphate  (cytosol)
   Genes: 1185660.4.peg.885

679. MNXR94182
   MNXM146746 + ATP C10H12N5O13P3 ⇌ ADP C10H12N5O10P2 + 1,2-dihexadec-9-enoyl-sn-glycerol 3-phosphate  (cytosol)
   Genes: 1185660.4.peg.885

680. MNXR94184
   MNXM146747 + ATP C10H12N5O13P3 ⇌ ADP C10H12N5O10P2 + 1,2-dioctadec-11-enoyl-sn-glycerol 3-phosphate  (cytosol)
   Genes: 1185660.4.peg.885

681. MNXR94246
   MNXM146608 + H2O → MNXM146497 + Tetradecenoate (n-C14:1)  (cytosol)
   Genes: 1185660.4.peg.1329

682. MNXR94218
   MNXM146497 + H2O → Sn-Glycero-3-phosphoethanolamine + Tetradecenoate (n-C14:1)  (cytosol)
   Genes: 1185660.4.peg.477

683. MNXR94251
   MNXM145918 + H2O → MNXM146502 + Tetradecenoate (n-C14:1)  (cytosol)
   Genes: 1185660.4.peg.1329

684. MNXR94223
   MNXM146502 + H2O → Glycerophosphoglycerol + Tetradecenoate (n-C14:1)  (cytosol)
   Genes: 1185660.4.peg.477

685. MNXR94257
   MNXM146608 + H2O → MNXM147672 + Tetradecenoate (n-C14:1)  (cytosol)
   Genes: 1185660.4.peg.1329

686. MNXR94262
   MNXM145918 + H2O → MNXM147677 + Tetradecenoate (n-C14:1)  (cytosol)
   Genes: 1185660.4.peg.1329

687. MNXR94267
   DTDP-L-rhamnose + 3 H+ + Kdo-phospho-heptosyl-phospho-heptosyl-heptosyl-kdo2-lipidA → MNXM92389 + DTDP C10H13N2O11P2  (cytosol)
   Genes: unknown gene

688. MNXR94325
   DTDP C10H13N2O11P2 + H+ + NADP+ ⇌ DTTP C10H13N2O14P3 + NAD+  (cytosol)
   Genes: 1185660.4.peg.1451

689. MNXR94426
   MNXM6115 + H2O + H+ ⇌ MNXM6908 + Ammonium  (cytosol)
   Genes: 1185660.4.peg.2394

690. MPPM
   D-Mannose 6-phosphate ⇌ D-Mannose 1-phosphate  (cytosol)
   Genes: 1185660.4.peg.3788 or 1185660.4.peg.3416

691. Gal-beta1->3GalNAc-beta1->4Gal-beta1->4Glc-beta1->1'Cer, EC 3.2.1.23
   MNXM63441 + Beta D-Galactose ⇌ MNXM2977 + H2O  (cytosol)
   Genes: 1185660.4.peg.2807 or 1185660.4.peg.1532 or 1185660.4.peg.1812 or 1185660.4.peg.1531 or 1185660.4.peg.4091

692. 4-methyl-3-oxo-hexanoyl-ACP:malonyl-[acyl-carrier-protein] C-acyltransferase (decarboxylating), EC 2.3.1.0
   MNXM9860 + Malonyl-[acyl-carrier protein] → ACP + MNXM10219 + CO2  (cytosol)
   Genes: 1185660.4.peg.1145 and (1185660.4.peg.1140 or 1185660.4.peg.2283)

693. 3-methylbutanoyl-ACP:malonyl-[acyl-carrier-protein] C-acyltransferase (decarboxylating), EC 2.3.1.0
   MNXM11926 + Malonyl-[acyl-carrier protein] → ACP + MNXM10327 + CO2  (cytosol)
   Genes: 1185660.4.peg.1145 and (1185660.4.peg.2283 or 1185660.4.peg.1140)

694. 2-methylpropionyl-ACP:malonyl-[acyl-carrier-protein] C-acyltransferase (decarboxylating), EC 2.3.1.0
   MNXM11912 + Malonyl-[acyl-carrier protein] → ACP + MNXM10220 + CO2  (cytosol)
   Genes: (1185660.4.peg.1140 or 1185660.4.peg.2283) and 1185660.4.peg.1145

695. ATP:[protein]-L-tyrosine O-phosphotransferase (receptor-type), EC 2.7.10.1, 2.7.10.2, 2.7.12.1
   MNXM7713 + ATP C10H12N5O13P3 + H+ ⇌ MNXM9056 + ADP C10H12N5O10P2  (cytosol)
   Genes: 1185660.4.peg.2256

696. alpha-N-arabinofuranosidase, EC 3.2.1.55
   MNXM42463 + 2 H2O → 3 L-Arabinose  (cytosol)
   Genes: 1185660.4.peg.4551

697. ATP:N-acetyl-D-glucosamine 1-phosphotransferase, EC 2.7.1.162
   N-Acetyl-D-glucosamine + ATP C10H12N5O13P3 → N-Acetyl-D-glucosamine 1-phosphate + ADP C10H12N5O10P2 + H+  (cytosol)
   Genes: 1185660.4.peg.1095

698. MNXR15262
   3-Hydroxypropanoate + ATP C10H12N5O13P3 + CoA → MNXM1263 + ADP C10H12N5O10P2 + Phosphate  (cytosol)
   Genes: 1185660.4.peg.1539

699. MNXR160
   MNXM1263 + H2O ⇌ 3-Hydroxypropanoate + CoA + H+  (cytosol)
   Genes: 1185660.4.peg.1539